Chorismate biosynthesis in Pseudomonas laurylsulfatiphila

Class: Metabolic intermediate biosynthesis. Proteins placed by automatic annotation (unreviewed entries).

Sub-pathway: chorismate from D-erythrose 4-phosphate and phosphoenolpyruvate
Step 1 of 7: 3-deoxy-7-phosphoheptulonate synthase (EC 2.5.1.54). Genes: CD175_10635 (A0A2S6FLM4), CD175_01155 (A0A2S6FRX9)
  D-erythrose 4-phosphate + phosphoenolpyruvate + H2O = 7-phospho-2-dehydro-3-deoxy-D-arabino-heptonate + phosphate [RHEA:14717]
Step 2 of 7: 3-dehydroquinate synthase (EC 4.2.3.4). Genes: aroB (CD175_26340, A0A2S6FE29)
  7-phospho-2-dehydro-3-deoxy-D-arabino-heptonate = 3-dehydroquinate + phosphate [RHEA:21968]
Step 3 of 7: 3-dehydroquinate dehydratase (EC 4.2.1.10). Genes: aroQ (CD175_29290, A0A2S6FCS4), aroQ (CD175_28390, A0A2S6FDM9)
  3-dehydroquinate = 3-dehydroshikimate + H2O [RHEA:21096]
Step 4 of 7: shikimate dehydrogenase (NADP(+)) (EC 1.1.1.25). Genes: aroE (CD175_28385, A0A2S6FE11), aroE (CD175_21275, A0A2S6FIT5)
  shikimate + NADP(+) = 3-dehydroshikimate + NADPH + H(+) [RHEA:17737]
Step 5 of 7: shikimate kinase (EC 2.7.1.71). Genes: aroK (CD175_26345, A0A2S6FE91)
  shikimate + ATP = 3-phosphoshikimate + ADP + H(+) [RHEA:13121]
Step 6 of 7: 3-phosphoshikimate 1-carboxyvinyltransferase (EC 2.5.1.19). Genes: aroA (CD175_10940, A0A2S6FLM7)
  3-phosphoshikimate + phosphoenolpyruvate = 5-O-(1-carboxyvinyl)-3-phosphoshikimate + phosphate [RHEA:21256]
Step 7 of 7: chorismate synthase (EC 4.2.3.5). Genes: aroC (CD175_16820, A0A2S6FKF3)
  5-O-(1-carboxyvinyl)-3-phosphoshikimate = chorismate + phosphate [RHEA:21020]
